Reactions with no subsystem in Actibacterium sp. EMB200-NS6 (part 1 of 2)
Subsystem of KBase model GCF_001305615.1, a genome-scale metabolic model of Actibacterium sp. EMB200-NS6. It holds 191 reactions and 207 genes.

reaction | equation | compartment | EC | gene rule | PMID
rxn05250_c0: FACOAL160(ISO) | ATP + CoA + fa6 -> PPi + AMP + fa6coa | cytosol | 6.2.1.3 | TQ29_RS04455 and TQ29_RS16220 and TQ29_RS04255 and TQ29_RS17660 | -
rxn10219_c0: isohexadecanoyl-1-acylglycerol-3-phosphate O-acyltransferase | fa6coa + 1-isohexadecanoyl-sn-glycerol 3-phosphate -> CoA + H+ + 1,2-diisohexadecanoyl-sn-glycerol 3-phosphate | cytosol | 2.3.1.51 | TQ29_RS09460 | -
rxn10225_c0: isohexadecanoyl-phosphatidate cytidylyltransferase | CTP + 1,2-diisohexadecanoyl-sn-glycerol 3-phosphate <-> PPi + H+ + CDP-1,2-diisohexadecanoylglycerol | cytosol | 2.7.7.41 | TQ29_RS08535 | -
rxn10264_c0: isohexadecanoyl-CDPdiacylglycerol:sn-glycerol-3-phosphate 3-phosphatidyltransferase | Glycerol-3-phosphate + CDP-1,2-diisohexadecanoylglycerol <-> CMP + Diisohexadecanoylphosphatidylglycerophosphate | cytosol | 2.7.8.5 | TQ29_RS15405 | -
rxn10270_c0: isohexadecanoyl-Phosphatidylglycerophosphate phosphohydrolase | H2O + Diisohexadecanoylphosphatidylglycerophosphate -> Phosphate + H+ + Diisohexadecanoylphosphatidylglycerol | cytosol | 3.1.3.27 | TQ29_RS09010 or TQ29_RS15390 | -
rxn10258_c0: isohexadecanoyl-Diacylglycerol kinase | ATP + 1,2-Diisohexadecanoyl-sn-glycerol <-> ADP + 1,2-diisohexadecanoyl-sn-glycerol 3-phosphate | cytosol | 2.7.1.107 | TQ29_RS15385 | -
rxn10210_c0: isohexadecanoyl-glycerol-3-phosphate O-acyltransferase | Glycerol-3-phosphate + fa6coa -> CoA + 1-isohexadecanoyl-sn-glycerol 3-phosphate | cytosol | 2.3.1.15 | TQ29_RS07680 and TQ29_RS15345 | -
rxn05456_c0: 14-methyl-pentadecanoyl-ACP:[acyl-carrier-protein] transferase | CoA + 2 H+ + 14-methyl-pentadecanoyl-ACP <-> fa6coa + ACP | cytosol | 2.3.1.0 | TQ29_RS08065 | -
rxn05457_c0: [Acyl-carrier-protein] acetyltransferase | CoA + Myristoyl-ACP <-> Myristoyl-CoA + ACP | cytosol | - | TQ29_RS08065 | -
rxn10203_c0: myristoyl-glycerol-3-phosphate O-acyltransferase | Glycerol-3-phosphate + Myristoyl-CoA -> CoA + 1-tetradecanoyl-sn-glycerol 3-phosphate | cytosol | 2.3.1.15 | TQ29_RS07680 and TQ29_RS15345 | -
rxn10212_c0: myristoyl-1-acylglycerol-3-phosphate O-acyltransferase | H+ + Myristoyl-CoA + 1-tetradecanoyl-sn-glycerol 3-phosphate -> CoA + 1,2-ditetradecanoyl-sn-glycerol 3-phosphate | cytosol | 2.3.1.51 | TQ29_RS09460 | -
rxn05459_c0: stearyl-ACP:[acyl-carrier-protein] transferase | CoA + H+ + Octodecanoyl-ACP <-> strcoa + ACP | cytosol | 2.3.1.3 | TQ29_RS08065 | -
rxn10213_c0: stearoyl-1-acylglycerol-3-phosphate O-acyltransferase | H+ + strcoa + 1-octadecanoyl-sn-glycerol 3-phosphate -> CoA + 1,2-dioctadecanoyl-sn-glycerol 3-phosphate | cytosol | 2.3.1.51 | TQ29_RS09460 | -
rxn05453_c0: 13-methyl-tetra-decanoyl-ACP:[acyl-carrier-protein] transferase | CoA + 2 H+ + 13-methyl-tetra-decanoyl-ACP <-> fa3coa + ACP | cytosol | 2.3.1.0 | TQ29_RS08065 | -
rxn10208_c0: isopentadecanoyl-glycerol-3-phosphate O-acyltransferase | Glycerol-3-phosphate + fa3coa -> CoA + 1-isopentadecanoyl-sn-glycerol 3-phosphate | cytosol | 2.3.1.15 | TQ29_RS07680 and TQ29_RS15345 | -
rxn10217_c0: isopentadecanoyl-1-acylglycerol-3-phosphate O-acyltransferase | fa3coa + 1-isopentadecanoyl-sn-glycerol 3-phosphate -> CoA + H+ + 1,2-diisopentadecanoyl-sn-glycerol 3-phosphate | cytosol | 2.3.1.51 | TQ29_RS09460 | -
rxn10256_c0: isopentadecanoyl-Diacylglycerol kinase | ATP + 1,2-Diisopentadecanoyl-sn-glycerol <-> ADP + 1,2-diisopentadecanoyl-sn-glycerol 3-phosphate | cytosol | 2.7.1.107 | TQ29_RS15385 | -
rxn10223_c0: isopentadecanoyl-phosphatidate cytidylyltransferase | CTP + 1,2-diisopentadecanoyl-sn-glycerol 3-phosphate <-> PPi + H+ + CDP-1,2-diisopentadecanoylglycerol | cytosol | 2.7.7.41 | TQ29_RS08535 | -
rxn10262_c0: isopentadecanoyl-CDPdiacylglycerol:sn-glycerol-3-phosphate 3-phosphatidyltransferase | Glycerol-3-phosphate + CDP-1,2-diisopentadecanoylglycerol <-> CMP + Diisopentadecanoylphosphatidylglycerophosphate | cytosol | 2.7.8.5 | TQ29_RS15405 | -
rxn10268_c0: isopentadecanoyl-Phosphatidylglycerophosphate phosphohydrolase | H2O + Diisopentadecanoylphosphatidylglycerophosphate -> Phosphate + H+ + Diisopentadecanoylphosphatidylglycerol | cytosol | 3.1.3.27 | TQ29_RS09010 or TQ29_RS15390 | -
rxn05358_c0: 2-methylbutanoyl-CoA:[acyl-carrier-protein] transferase | 2-Methylbutyryl-CoA + ACP <-> CoA + H+ + 2-methylbutyryl-ACP | cytosol | 2.3.1.0 | TQ29_RS08065 | -
rxn05359_c0: 4-methyl-3-oxo-hexanoyl-ACP:malonyl-[acyl-carrier-protein] C-acyltransferase (decarboxylating) | Malonyl-acyl-carrierprotein- + 2-methylbutyryl-ACP -> CO2 + ACP + 4-methyl-3-oxo-hexanoyl-ACP | cytosol | 2.3.1.0 | TQ29_RS08080 and TQ29_RS07675 | -
rxn05408_c0: 2-methylpropionyl-CoA:[acyl-carrier-protein] transferase | Isobutyryl-CoA + ACP <-> CoA + H+ + isobutyryl-ACP | cytosol | 2.3.1.0 | TQ29_RS08065 | -
rxn05409_c0: 2-methylpropionyl-ACP:malonyl-[acyl-carrier-protein] C-acyltransferase (decarboxylating) | Malonyl-acyl-carrierprotein- + isobutyryl-ACP -> CO2 + ACP + 4-methyl-3-oxo-pentanoyl-ACP | cytosol | 2.3.1.0 | TQ29_RS08080 and TQ29_RS07675 | -
rxn05452_c0: 14-methyl-hexa-decanoyl-ACP:[acyl-carrier-protein] transferase | CoA + 2 H+ + 14-methyl-hexa-decanoyl-ACP <-> fa12coa + ACP | cytosol | 2.3.1.0 | TQ29_RS08065 | -
rxn10215_c0: anteisoheptadecanoyl-1-acylglycerol-3-phosphate O-acyltransferase | fa12coa + 1-anteisoheptadecanoyl-sn-glycerol 3-phosphate -> CoA + H+ + 1,2-dianteisoheptadecanoyl-sn-glycerol 3-phosphate | cytosol | 2.3.1.51 | TQ29_RS09460 | -
rxn10254_c0: anteisoheptadecanoyl-Diacylglycerol kinase | ATP + 1,2-Dianteisoheptadecanoyl-sn-glycerol <-> ADP + 1,2-dianteisoheptadecanoyl-sn-glycerol 3-phosphate | cytosol | 2.7.1.107 | TQ29_RS15385 | -
rxn10221_c0: anteisoheptadecanoyl-phosphatidate cytidylyltransferase | CTP + 1,2-dianteisoheptadecanoyl-sn-glycerol 3-phosphate <-> PPi + H+ + CDP-1,2-dianteisoheptadecanoylglycerol | cytosol | 2.7.7.41 | TQ29_RS08535 | -
rxn10260_c0: anteisoheptadecanoyl-CDPdiacylglycerol:sn-glycerol-3-phosphate 3-phosphatidyltransferase | Glycerol-3-phosphate + CDP-1,2-dianteisoheptadecanoylglycerol <-> CMP + Dianteisoheptadecanoylphosphatidylglycerophosphate | cytosol | 2.7.8.5 | TQ29_RS15405 | -
rxn10266_c0: anteisoheptadecanoyl-Phosphatidylglycerophosphate phosphohydrolase | H2O + Dianteisoheptadecanoylphosphatidylglycerophosphate -> Phosphate + H+ + Dianteisoheptadecanoylphosphatidylglycerol | cytosol | 3.1.3.27 | TQ29_RS09010 or TQ29_RS15390 | -
rxn10338_c0: anteisoheptadecanoyl-cardiolipin synthase | 2 Dianteisoheptadecanoylphosphatidylglycerol -> Glycerol + Anteisoheptadecanoylcardiolipin (B. subtilis) | cytosol | - | - | -
bio1_biomass: GramNegativeBiomass auto biomass | 35.5403 H2O + 40.1102 ATP + 0.00309647 NAD + 0.00309647 NADP + 0.00309647 CoA + 0.00309647 FAD + 0.00309647 Pyridoxal phosphate + 0.00309647 S-Adenosyl-L-methionine + 0.219088 L-Glutamate + 0.00309647 Heme + 0.00309647 Mn2+ + 0.50987 Glycine + 0.00309647 Zn2+ + 0.427934 L-Alanine + 0.135407 GTP + 0.285438 L-Lysine + 0.200831 L-Aspartate + 0.00309647 GSH + 0.00309647 Sulfate + 0.246697 L-Arginine + 0.0841036 CTP + 0.219088 L-Glutamine + 0.179456 L-Serine + 0.00309647 TPP + 0.00309647 Cu2+ + 0.127801 L-Methionine + 0.0908319 UTP + 0.00309647 Ca2+ + 0.0472019 L-Tryptophan + 0.154519 L-Phenylalanine + 0.120677 L-Tyrosine + 0.0761465 L-Cysteine + 0.00309647 Tetrahydrofolate + 0.00309647 Cl- + 0.375389 L-Leucine + 0.0115012 dATP + 0.00309647 Putrescine + 0.0792636 L-Histidine + 0.184355 L-Proline + 0.200831 L-Asparagine + 0.00309647 Co2+ + 0.352233 L-Valine + 0.211073 L-Threonine + 0.00309647 Calomide + 0.00309647 10-Formyltetrahydrofolate + 0.00309647 K+ + 0.00309647 Riboflavin + 0.0205355 dGTP + 0.00309647 Mg + 0.00309647 Spermidine + 0.241799 L-Isoleucine + 0.00309647 5-Methyltetrahydrofolate + 0.0205355 dCTP + 0.0115012 TTP + 0.00309647 Siroheme + 0.0250106 Bactoprenyl diphosphate + 0.00309647 Fe2+ + 0.00309647 fe3 + 0.00309647 ACP + 0.00309647 2-Demethylmenaquinone 8 + 0.0250106 core oligosaccharide lipid A + 0.00309647 Menaquinone 8 + 0.010648 phosphatidylethanolamine dioctadecanoyl + 0.010648 Phosphatidylglycerol dioctadecanoyl + 0.00309647 Ubiquinone-8 + 0.0250106 Peptidoglycan polymer (n subunits) + 0.010648 Diisoheptadecanoylphosphatidylethanolamine + 0.010648 Dianteisoheptadecanoylphosphatidylethanolamine + 0.010648 Diisoheptadecanoylphosphatidylglycerol + 0.010648 Dianteisoheptadecanoylphosphatidylglycerol + 0.010648 Stearoylcardiolipin (B. subtilis) + 0.010648 Isoheptadecanoylcardiolipin (B. subtilis) + 0.010648 Anteisoheptadecanoylcardiolipin (B. subtilis) + Protein biosynthesis + DNA replication + RNA transcription -> 40 ADP + 39.9969 Phosphate + 0.484591 PPi + 40 H+ + 0.00309647 Dimethylbenzimidazole + 0.00309647 Cobinamide + Biomass + 0.00309647 apo-ACP + 0.0250106 Peptidoglycan polymer (n-1 subunits) | cytosol | - | - | -
rxn10199_c0: Peptidoglycan subunit synthesis | Undecaprenyl-diphospho-N-acetylmuramoyl--N-acetylglucosamine-L-ala-D-glu-meso-2-6-diaminopimeloyl-D-ala-D-ala + Peptidoglycan polymer (n-1 subunits) <-> Bactoprenyl diphosphate + Peptidoglycan polymer (n subunits) | cytosol | - | TQ29_RS01535 | -
rxn10227_c0: anteisoheptadecanoyl-CDPdiacylglycerol-serine O-phosphatidyltransferase | L-Serine + CDP-1,2-dianteisoheptadecanoylglycerol -> CMP + 2 H+ + Dianteisoheptadecanoylphosphatidylserine | cytosol | 2.7.8.8 | - | -
rxn10233_c0: anteisoheptadecanoyl-phosphatidylserine decarboxylase | 2 H+ + Dianteisoheptadecanoylphosphatidylserine -> CO2 + Dianteisoheptadecanoylphosphatidylethanolamine | cytosol | 4.1.1.65 | - | -
rxn10206_c0: anteisoheptadecanoyl-glycerol-3-phosphate O-acyltransferase | Glycerol-3-phosphate + fa12coa -> CoA + 1-anteisoheptadecanoyl-sn-glycerol 3-phosphate | cytosol | 2.3.1.15 | TQ29_RS07680 and TQ29_RS15345 | -
rxn05451_c0: 12-methyl-tetra-decanoyl-ACP:[acyl-carrier-protein] transferase | CoA + 2 H+ + 12-methyl-tetra-decanoyl-ACP <-> fa4coa + ACP | cytosol | 2.3.1.0 | TQ29_RS08065 | -
rxn10209_c0: anteisopentadecanoyl-glycerol-3-phosphate O-acyltransferase | Glycerol-3-phosphate + fa4coa -> CoA + 1-anteisopentadecanoyl-sn-glycerol 3-phosphate | cytosol | 2.3.1.15 | TQ29_RS07680 and TQ29_RS15345 | -
rxn10218_c0: anteisopentadecanoyl-1-acylglycerol-3-phosphate O-acyltransferase | fa4coa + 1-anteisopentadecanoyl-sn-glycerol 3-phosphate -> CoA + H+ + 1,2-dianteisopentadecanoyl-sn-glycerol 3-phosphate | cytosol | 2.3.1.51 | TQ29_RS09460 | -
rxn10224_c0: anteisopentadecanoyl-phosphatidate cytidylyltransferase | CTP + 1,2-dianteisopentadecanoyl-sn-glycerol 3-phosphate <-> PPi + H+ + CDP-1,2-dianteisopentadecanoylglycerol | cytosol | 2.7.7.41 | TQ29_RS08535 | -
rxn10263_c0: anteisopentadecanoyl-CDPdiacylglycerol:sn-glycerol-3-phosphate 3-phosphatidyltransferase | Glycerol-3-phosphate + CDP-1,2-dianteisopentadecanoylglycerol <-> CMP + Dianteisopentadecanoylphosphatidylglycerophosphate | cytosol | 2.7.8.5 | TQ29_RS15405 | -
rxn10269_c0: anteisopentadecanoyl-Phosphatidylglycerophosphate phosphohydrolase | H2O + Dianteisopentadecanoylphosphatidylglycerophosphate -> Phosphate + H+ + Dianteisopentadecanoylphosphatidylglycerol | cytosol | 3.1.3.27 | TQ29_RS09010 or TQ29_RS15390 | -
rxn10257_c0: anteisopentadecanoyl-Diacylglycerol kinase | ATP + 1,2-Dianteisopentadecanoyl-sn-glycerol <-> ADP + 1,2-dianteisopentadecanoyl-sn-glycerol 3-phosphate | cytosol | 2.7.1.107 | TQ29_RS15385 | -
rxn05455_c0: 12-methyl-tridecanoyl-ACP:[acyl-carrier-protein] transferase | CoA + 2 H+ + 12-methyl-tridecanoyl-ACP <-> fa1coa + ACP | cytosol | 2.3.1.0 | TQ29_RS08065 | -
rxn10216_c0: isotetradecanoyl-1-acylglycerol-3-phosphate O-acyltransferase | fa1coa + 1-isotetradecanoyl-sn-glycerol 3-phosphate -> CoA + H+ + 1,2-diisotetradecanoyl-sn-glycerol 3-phosphate | cytosol | 2.3.1.51 | TQ29_RS09460 | -
rxn10222_c0: isotetradecanoyl-phosphatidate cytidylyltransferase | CTP + 1,2-diisotetradecanoyl-sn-glycerol 3-phosphate <-> PPi + H+ + CDP-1,2-diisotetradecanoylglycerol | cytosol | 2.7.7.41 | TQ29_RS08535 | -
rxn10261_c0: isotetradecanoyl-CDPdiacylglycerol:sn-glycerol-3-phosphate 3-phosphatidyltransferase | Glycerol-3-phosphate + CDP-1,2-diisotetradecanoylglycerol <-> CMP + Diisotetradecanoylphosphatidylglycerophosphate | cytosol | 2.7.8.5 | TQ29_RS15405 | -
rxn10267_c0: isotetradecanoyl-Phosphatidylglycerophosphate phosphohydrolase | H2O + Diisotetradecanoylphosphatidylglycerophosphate -> Phosphate + H+ + Diisotetradecanoylphosphatidylglycerol | cytosol | 3.1.3.27 | TQ29_RS09010 or TQ29_RS15390 | -
rxn10255_c0: isotetradecanoyl-Diacylglycerol kinase | ATP + 1,2-Diisotetradecanoyl-sn-glycerol <-> ADP + 1,2-diisotetradecanoyl-sn-glycerol 3-phosphate | cytosol | 2.7.1.107 | TQ29_RS15385 | -
rxn10207_c0: isotetradecanoyl-glycerol-3-phosphate O-acyltransferase | Glycerol-3-phosphate + fa1coa -> CoA + 1-isotetradecanoyl-sn-glycerol 3-phosphate | cytosol | 2.3.1.15 | TQ29_RS07680 and TQ29_RS15345 | -
rxn05454_c0: 15-methyl-hexa-decanoyl-ACP:[acyl-carrier-protein] transferase | CoA + 2 H+ + 15-methyl-hexa-decanoyl-ACP <-> fa11coa + ACP | cytosol | 2.3.1.0 | TQ29_RS08065 | -
rxn10205_c0: isoheptadecanoyl-glycerol-3-phosphate O-acyltransferase | Glycerol-3-phosphate + fa11coa -> CoA + 1-isoheptadecanoyl-sn-glycerol 3-phosphate | cytosol | 2.3.1.15 | TQ29_RS07680 and TQ29_RS15345 | -
rxn10214_c0: isoheptadecanoyl-1-acylglycerol-3-phosphate O-acyltransferase | fa11coa + 1-isoheptadecanoyl-sn-glycerol 3-phosphate -> CoA + H+ + 1,2-diisoheptadecanoyl-sn-glycerol 3-phosphate | cytosol | 2.3.1.51 | TQ29_RS09460 | -
rxn10253_c0: isoheptadecanoyl-Diacylglycerol kinase | ATP + 1,2-Diisoheptadecanoyl-sn-glycerol <-> ADP + 1,2-diisoheptadecanoyl-sn-glycerol 3-phosphate | cytosol | 2.7.1.107 | TQ29_RS15385 | -
rxn10220_c0: isoheptadecanoyl-phosphatidate cytidylyltransferase | CTP + 1,2-diisoheptadecanoyl-sn-glycerol 3-phosphate <-> PPi + H+ + CDP-1,2-diisoheptadecanoylglycerol | cytosol | 2.7.7.41 | TQ29_RS08535 | -
rxn10259_c0: isoheptadecanoyl-CDPdiacylglycerol:sn-glycerol-3-phosphate 3-phosphatidyltransferase | Glycerol-3-phosphate + CDP-1,2-diisoheptadecanoylglycerol <-> CMP + Diisoheptadecanoylphosphatidylglycerophosphate | cytosol | 2.7.8.5 | TQ29_RS15405 | -
rxn10265_c0: isoheptadecanoyl-Phosphatidylglycerophosphate phosphohydrolase | H2O + Diisoheptadecanoylphosphatidylglycerophosphate -> Phosphate + H+ + Diisoheptadecanoylphosphatidylglycerol | cytosol | 3.1.3.27 | TQ29_RS09010 or TQ29_RS15390 | -
rxn10337_c0: isoheptadecanoyl-cardiolipin synthase | 2 Diisoheptadecanoylphosphatidylglycerol -> Glycerol + Isoheptadecanoylcardiolipin (B. subtilis) | cytosol | - | - | -
rxn10226_c0: isoheptadecanoyl-CDPdiacylglycerol-serine O-phosphatidyltransferase | L-Serine + CDP-1,2-diisoheptadecanoylglycerol -> CMP + 2 H+ + Diisoheptadecanoylphosphatidylserine | cytosol | 2.7.8.8 | - | -
rxn10232_c0: isoheptadecanoyl-phosphatidylserine decarboxylase | 2 H+ + Diisoheptadecanoylphosphatidylserine -> CO2 + Diisoheptadecanoylphosphatidylethanolamine | cytosol | 4.1.1.65 | - | -
rxn05383_c0: 3-methylbutanoyl-CoA:[acyl-carrier-protein] transferase | Isovaleryl-CoA + ACP <-> CoA + H+ + isovaleryl-ACP | cytosol | 2.3.1.0 | TQ29_RS08065 | -
rxn05384_c0: 3-methylbutanoyl-ACP:malonyl-[acyl-carrier-protein] C-acyltransferase (decarboxylating) | Malonyl-acyl-carrierprotein- + isovaleryl-ACP -> CO2 + ACP + 5-methyl-3-oxo-hexanoyl-ACP | cytosol | 2.3.1.0 | TQ29_RS08080 and TQ29_RS07675 | -
rxn05385_c0: 5-methyl-3-oxo-hexanoyl-ACP:NADP+ oxidoreductase | NADPH + H+ + 5-methyl-3-oxo-hexanoyl-ACP <-> NADP + 5-methyl-3-hydroxy-hexanoyl-ACP | cytosol | 1.1.1.0 | TQ29_RS04260 and TQ29_RS15775 and TQ29_RS15625 and TQ29_RS17455 and TQ29_RS15730 and TQ29_RS18755 and TQ29_RS17635 and TQ29_RS03195 and TQ29_RS17650 and TQ29_RS08070 and TQ29_RS15725 and TQ29_RS17530 | -
rxn05386_c0: 5-methyl-3-hydroxy-hexanoyl-ACP hydro-lyase | 5-methyl-3-hydroxy-hexanoyl-ACP -> H2O + 5-methyl-trans-hex-2-enoyl-ACP | cytosol | 4.2.1.0 | - | -
rxn05439_c0: 5-methyl-trans-hex-2-enoyl-ACP:NAD+ oxidoreductase (A-specific) | NADH + H+ + 5-methyl-trans-hex-2-enoyl-ACP -> NAD + 5-methyl-hexanoyl-ACP | cytosol | 1.3.1.0 | TQ29_RS10535 and TQ29_RS03650 and TQ29_RS04435 | -
rxn05388_c0: 5-methyl-hexanoyl-ACP:malonyl-[acyl-carrier-protein] C-acyltransferase (decarboxylating) | Malonyl-acyl-carrierprotein- + 5-methyl-hexanoyl-ACP -> CO2 + ACP + 7-methyl-3-oxo-octanoyl-ACP | cytosol | 2.3.1.0 | TQ29_RS08080 and TQ29_RS07675 | -
rxn05389_c0: 7-methyl-3-oxo-octanoyl-ACP:NADP+ oxidoreductase | NADPH + H+ + 7-methyl-3-oxo-octanoyl-ACP <-> NADP + 7-methyl-3-hydroxy-octanoyl-ACP | cytosol | 1.1.1.0 | TQ29_RS04260 and TQ29_RS17530 and TQ29_RS15775 and TQ29_RS15625 and TQ29_RS17455 and TQ29_RS15730 and TQ29_RS17635 and TQ29_RS03195 and TQ29_RS17650 and TQ29_RS08070 and TQ29_RS15725 and TQ29_RS18755 | -
rxn05390_c0: 7-methyl-3-hydroxy-octanoyl-ACP hydro-lyase | 7-methyl-3-hydroxy-octanoyl-ACP -> H2O + 7-methyl-trans-oct-2-enoyl-ACP | cytosol | 4.2.1.0 | - | -
rxn05440_c0: 7-methyl-trans-oct-2-enoyl-ACP:NAD+ oxidoreductase (A-specific) | NADH + H+ + 7-methyl-trans-oct-2-enoyl-ACP -> NAD + 7-methyl-octanoyl-ACP | cytosol | 1.3.1.0 | TQ29_RS10535 and TQ29_RS03650 and TQ29_RS04435 | -
rxn05392_c0: 7-methyl-octanoyl-ACP:malonyl-[acyl-carrier-protein] C-acyltransferase (decarboxylating) | Malonyl-acyl-carrierprotein- + 7-methyl-octanoyl-ACP -> CO2 + ACP + 9-methyl-3-oxo-decanoyl-ACP | cytosol | 2.3.1.0 | TQ29_RS08080 and TQ29_RS07675 | -
rxn05393_c0: 9-methyl-3-oxo-decanoyl-ACP:NADP+ oxidoreductase | NADPH + H+ + 9-methyl-3-oxo-decanoyl-ACP <-> NADP + 9-methyl-3-hydroxy-decanoyl-ACP | cytosol | 1.1.1.0 | TQ29_RS04260 and TQ29_RS17530 and TQ29_RS15625 and TQ29_RS15775 and TQ29_RS17455 and TQ29_RS15730 and TQ29_RS17635 and TQ29_RS03195 and TQ29_RS17650 and TQ29_RS08070 and TQ29_RS15725 and TQ29_RS18755 | -
rxn05394_c0: 9-methyl-3-hydroxy-decanoyl-ACP hydro-lyase | 9-methyl-3-hydroxy-decanoyl-ACP -> H2O + 9-methyl-trans-dec-2-enoyl-ACP | cytosol | 4.2.1.0 | - | -
rxn05441_c0: 9-methyl-trans-dec-2-enoyl-ACP:NAD+ oxidoreductase (A-specific) | NADH + H+ + 9-methyl-trans-dec-2-enoyl-ACP -> NAD + 9-methyl-decanoyl-ACP | cytosol | 1.3.1.0 | TQ29_RS10535 and TQ29_RS03650 and TQ29_RS04435 | -
rxn05396_c0: 9-methyl-decanoyl-ACP:malonyl-[acyl-carrier-protein] C-acyltransferase (decarboxylating) | Malonyl-acyl-carrierprotein- + 9-methyl-decanoyl-ACP -> CO2 + ACP + 11-methyl-3-oxo-dodecanoyl-ACP | cytosol | 2.3.1.0 | TQ29_RS08080 and TQ29_RS07675 | -
rxn05397_c0: 11-methyl-3-oxo-dodecanoyl-ACP:NADP+ oxidoreductase | NADPH + H+ + 11-methyl-3-oxo-dodecanoyl-ACP <-> NADP + 11-methyl-3-hydroxy-dodecanoyl-ACP | cytosol | 1.1.1.0 | TQ29_RS04260 and TQ29_RS17530 and TQ29_RS15625 and TQ29_RS15775 and TQ29_RS17455 and TQ29_RS15730 and TQ29_RS17635 and TQ29_RS03195 and TQ29_RS17650 and TQ29_RS08070 and TQ29_RS15725 and TQ29_RS18755 | -
rxn05398_c0: 11-methyl-3-hydroxy-dodecanoyl-ACP hydro-lyase | 11-methyl-3-hydroxy-dodecanoyl-ACP -> H2O + 11-methyl-trans-dodec-2-enoyl-ACP | cytosol | 4.2.1.0 | - | -
rxn05442_c0: 11-methyl-trans-dodec-2-enoyl-ACP:NAD+ oxidoreductase (A-specific) | NADH + H+ + 11-methyl-trans-dodec-2-enoyl-ACP -> NAD + 11-methyl-dodecanoyl-ACP | cytosol | 1.3.1.0 | TQ29_RS10535 and TQ29_RS03650 and TQ29_RS04435 | -
rxn05400_c0: 11-methyl-dodecanoyl-ACP:malonyl-[acyl-carrier-protein] C-acyltransferase (decarboxylating) | Malonyl-acyl-carrierprotein- + 11-methyl-dodecanoyl-ACP -> CO2 + ACP + 13-methyl-3-oxo-tetra-decanoyl-ACP | cytosol | 2.3.1.0 | TQ29_RS08080 and TQ29_RS07675 | -
rxn05401_c0: 13-methyl-3-oxo-tetra-decanoyl-ACP:NADP+ oxidoreductase | NADPH + H+ + 13-methyl-3-oxo-tetra-decanoyl-ACP <-> NADP + 13-methyl-3-hydroxy-tetra-decanoyl-ACP | cytosol | 1.1.1.0 | TQ29_RS04260 and TQ29_RS15625 and TQ29_RS15775 and TQ29_RS17455 and TQ29_RS15730 and TQ29_RS18755 and TQ29_RS17635 and TQ29_RS03195 and TQ29_RS17650 and TQ29_RS08070 and TQ29_RS15725 and TQ29_RS17530 | -
rxn05402_c0: 13-methyl-3-hydroxy-tetra-decanoyl-ACP hydro-lyase | 13-methyl-3-hydroxy-tetra-decanoyl-ACP -> H2O + 13-methyl-trans-tetra-dec-2-enoyl-ACP | cytosol | 4.2.1.0 | - | -
rxn05443_c0: 13-methyl-trans-tetra-dec-2-enoyl-ACP:NAD+ oxidoreductase (A-specific) | NADH + H+ + 13-methyl-trans-tetra-dec-2-enoyl-ACP -> NAD + 13-methyl-tetra-decanoyl-ACP | cytosol | 1.3.1.0 | TQ29_RS10535 and TQ29_RS03650 and TQ29_RS04435 | -
rxn05404_c0: 13-methyl-tetra-decanoyl-ACP:malonyl-[acyl-carrier-protein] C-acyltransferase (decarboxylating) | Malonyl-acyl-carrierprotein- + 13-methyl-tetra-decanoyl-ACP -> CO2 + ACP + 15-methyl-3-oxo-hexa-decanoyl-ACP | cytosol | 2.3.1.0 | TQ29_RS08080 and TQ29_RS07675 | -
rxn05405_c0: 15-methyl-3-oxo-hexa-decanoyl-ACP:NADP+ oxidoreductase | NADPH + H+ + 15-methyl-3-oxo-hexa-decanoyl-ACP <-> NADP + 15-methyl-3-hydroxy-hexa-decanoyl-ACP | cytosol | 1.1.1.0 | TQ29_RS04260 and TQ29_RS15775 and TQ29_RS15625 and TQ29_RS17455 and TQ29_RS15730 and TQ29_RS18755 and TQ29_RS17635 and TQ29_RS03195 and TQ29_RS17650 and TQ29_RS08070 and TQ29_RS15725 and TQ29_RS17530 | -
rxn05406_c0: 15-methyl-3-hydroxy-hexa-decanoyl-ACP hydro-lyase | 15-methyl-3-hydroxy-hexa-decanoyl-ACP -> H2O + 15-methyl-trans-hexa-dec-2-enoyl-ACP | cytosol | 4.2.1.0 | - | -
rxn05444_c0: 15-methyl-trans-hexa-dec-2-enoyl-ACP:NAD+ oxidoreductase (A-specific) | NADH + H+ + 15-methyl-trans-hexa-dec-2-enoyl-ACP -> NAD + 15-methyl-hexa-decanoyl-ACP | cytosol | 1.3.1.0 | TQ29_RS10535 and TQ29_RS03650 and TQ29_RS04435 | -
rxn05410_c0: 4-methyl-3-oxo-pentanoyl-ACP:NADP+ oxidoreductase | NADPH + H+ + 4-methyl-3-oxo-pentanoyl-ACP <-> NADP + 4-methyl-3-hydroxy-pentanoyl-ACP | cytosol | 1.1.1.0 | TQ29_RS04260 and TQ29_RS17530 and TQ29_RS15625 and TQ29_RS15775 and TQ29_RS17455 and TQ29_RS15730 and TQ29_RS17635 and TQ29_RS03195 and TQ29_RS17650 and TQ29_RS08070 and TQ29_RS15725 and TQ29_RS18755 | -
rxn05360_c0: 4-methyl-3-oxo-hexanoyl-ACP:NADP+ oxidoreductase | NADPH + H+ + 4-methyl-3-oxo-hexanoyl-ACP <-> NADP + 4-methyl-3-hydroxy-hexanoyl-ACP | cytosol | 1.1.1.0 | TQ29_RS04260 and TQ29_RS15625 and TQ29_RS15775 and TQ29_RS17455 and TQ29_RS15730 and TQ29_RS18755 and TQ29_RS17635 and TQ29_RS03195 and TQ29_RS17650 and TQ29_RS08070 and TQ29_RS15725 and TQ29_RS17530 | -
rxn05361_c0: 4-methyl-3-hydroxy-hexanoyl-ACP hydro-lyase | 4-methyl-3-hydroxy-hexanoyl-ACP -> H2O + 4-methyl-trans-hex-2-enoyl-ACP | cytosol | 4.2.1.0 | - | -
rxn05433_c0: 4-methyl-trans-hex-2-enoyl-ACP:NAD+ oxidoreductase (A-specific) | NADH + H+ + 4-methyl-trans-hex-2-enoyl-ACP -> NAD + 4-methyl-hexanoyl-ACP | cytosol | 1.3.1.0 | TQ29_RS10535 and TQ29_RS03650 and TQ29_RS04435 | -
rxn05363_c0: 4-methyl-hexanoyl-ACP:malonyl-[acyl-carrier-protein] C-acyltransferase (decarboxylating) | Malonyl-acyl-carrierprotein- + 4-methyl-hexanoyl-ACP -> CO2 + ACP + 6-methyl-3-oxo-octanoyl-ACP | cytosol | 2.3.1.0 | TQ29_RS08080 and TQ29_RS07675 | -
rxn05364_c0: 6-methyl-3-oxo-octanoyl-ACP:NADP+ oxidoreductase | NADPH + H+ + 6-methyl-3-oxo-octanoyl-ACP <-> NADP + 6-methyl-3-hydroxy-octanoyl-ACP | cytosol | 1.1.1.0 | TQ29_RS04260 and TQ29_RS17530 and TQ29_RS15775 and TQ29_RS15625 and TQ29_RS17455 and TQ29_RS15730 and TQ29_RS17635 and TQ29_RS03195 and TQ29_RS08070 and TQ29_RS17650 and TQ29_RS15725 and TQ29_RS18755 | -